Organism: Gossypium hirsutum
Source: MapMan bin assignment (PLAZA 5.0)

Isopentenyl phosphate kinase (1):
Gohir.A13G079000

Mono-/sesquiterpene-/diterpene synthase (95):
Gohir.A01G072700 Gohir.A01G200800 Gohir.A01G200850 Gohir.A01G200900 Gohir.A04G022950 Gohir.A04G023100 Gohir.A04G023166 Gohir.A04G023300 Gohir.A04G023400 Gohir.A04G023600 Gohir.A04G023601 Gohir.A04G023700 Gohir.A04G023733 Gohir.A04G023800 Gohir.A04G028804 Gohir.A04G044700 Gohir.A04G044750 Gohir.A04G106800 Gohir.A05G162800 Gohir.A05G162900 Gohir.A05G289800 Gohir.A05G289900 Gohir.A09G008250 Gohir.A09G030601 Gohir.A09G030700
Gohir.A09G030866 Gohir.A09G030900 Gohir.A10G005050 Gohir.A10G005100 Gohir.A10G005200 Gohir.A10G005300 Gohir.A10G017500 Gohir.A10G231250 Gohir.A10G231600 Gohir.A11G250700 Gohir.A11G280700 Gohir.A11G280800 Gohir.A11G280850 Gohir.A11G281100 Gohir.A11G285700 Gohir.A13G122900 Gohir.A13G142300 Gohir.A13G142400 Gohir.D01G059266 Gohir.D01G190800 Gohir.D04G146600 Gohir.D04G146766 Gohir.D05G083100 Gohir.D05G165600 Gohir.D05G165700
Gohir.D05G291200 Gohir.D05G309800 Gohir.D05G338400 Gohir.D05G338420 Gohir.D05G338440 Gohir.D05G338460 Gohir.D05G358350 Gohir.D05G363820 Gohir.D05G363880 Gohir.D05G363900 Gohir.D05G364000 Gohir.D05G364200 Gohir.D05G364300 Gohir.D05G364350 Gohir.D05G364400 Gohir.D09G007600 Gohir.D09G030700 Gohir.D09G030800 Gohir.D09G030900 Gohir.D09G031000 Gohir.D10G005100 Gohir.D10G005150 Gohir.D10G005266 Gohir.D10G017300 Gohir.D10G017625
Gohir.D10G017650 Gohir.D10G017700 Gohir.D11G154633 Gohir.D11G154666 Gohir.D11G291000 Gohir.D11G291033 Gohir.D11G291100 Gohir.D11G291300 Gohir.D11G291400 Gohir.D11G291500 Gohir.D11G291525 Gohir.D11G291575 Gohir.D11G291600 Gohir.D11G292100 Gohir.D11G292200 Gohir.D11G293700 Gohir.D11G293800 Gohir.D13G126900 Gohir.D13G147000 Gohir.D13G147100

Triterpenoid synthase (22):
Gohir.A05G115700, Gohir.A05G116000, Gohir.A06G102900, Gohir.A06G183500, Gohir.A08G015900, Gohir.A10G041100, Gohir.A13G207200, Gohir.D04G034566, Gohir.D05G042300, Gohir.D05G116100, Gohir.D05G116400, Gohir.D05G360532, Gohir.D06G111600, Gohir.D06G190200, Gohir.D06G190300, Gohir.D06G190400, Gohir.D06G190600, Gohir.D08G026100, Gohir.D10G041900, Gohir.D10G164450, Gohir.D10G200450, Gohir.D13G211784

MapMan bin: Secondary metabolism > terpenoids > terpene biosynthesis
Identifier: 9.1.4
Parent bin: Secondary metabolism > terpenoids
Child terms with annotated genes: Secondary metabolism > terpenoids > terpene biosynthesis > isopentenyl phosphate kinase (1); Secondary metabolism > terpenoids > terpene biosynthesis > mono-/sesquiterpene-/diterpene synthase (95); Secondary metabolism > terpenoids > terpene biosynthesis > triterpenoid synthase (22)
